Pathway: Pentose and glucuronate interconversions - 'Nostoc azollae' 0708
KEGG pathway naz00040
Organism: 'Nostoc azollae' 0708 (Prokaryotes > Bacteria > Cyanobacteriota > Trichormus)
Genes are placed on KEGG's reference pathway by orthology. The organism may not use every step.
Only part of this genome's gene assignments is listed here.
Class: Metabolism > Carbohydrate metabolism

[Reactions]
UDP-glucose <=> UDP-glucuronate. UDP-glucose + H2O + 2 NAD+ <=> UDP-glucuronate + 2 NADH + 2 H+ (R00286, EC 1.1.1.22). Catalysed by UDPglucose 6-dehydrogenase: Aazo_2628.
D-Glucose 1-phosphate => UDP-glucose. UTP + D-Glucose 1-phosphate <=> Diphosphate + UDP-glucose (R00289, EC 2.7.7.9). Catalysed by UTP---glucose-1-phosphate uridylyltransferase: Aazo_1847.
D-Ribulose 5-phosphate <=> D-Xylulose 5-phosphate (R01529, EC 5.1.3.1). Catalysed by ribulose-phosphate 3-epimerase: Aazo_3229.
D-Ribulose <=> D-Ribulose 5-phosphate. ATP + D-Ribulose <=> ADP + D-Ribulose 5-phosphate (R01526, EC 2.7.1.47). Catalysed by D-ribulokinase: Aazo_4096.
